Amino acid metabolism > degradation > branched-chain amino acid > acyl-CoA dehydrogenase oxidation
Carica papaya, MapMan bin assignment (PLAZA 5.0)

Identifier: 4.2.7.8
Parent bin: Amino acid metabolism > degradation > branched-chain amino acid
Child terms with annotated genes: Amino acid metabolism > degradation > branched-chain amino acid > acyl-CoA dehydrogenase oxidation > ETF electron transfer flavoprotein heterodimer (2); Amino acid metabolism > degradation > branched-chain amino acid > acyl-CoA dehydrogenase oxidation > electron transfer flavoprotein-ubiquinone oxidoreductase (ETF-QO) (1)

Amino acid metabolism > degradation > branched-chain amino acid > acyl-CoA dehydrogenase oxidation > ETF electron transfer flavoprotein heterodimer (2):
Cpa.g.sc44.77, Cpa.g.sc1133.1

Amino acid metabolism > degradation > branched-chain amino acid > acyl-CoA dehydrogenase oxidation > electron transfer flavoprotein-ubiquinone oxidoreductase (ETF-QO) (1):
Cpa.g.sc9.312
